FMN biosynthesis in Nocardia pseudobrasiliensis

Class: Cofactor biosynthesis. Proteins placed by automatic annotation (unreviewed entries).

Sub-pathway: FMN from riboflavin (ATP route)
Step 1 of 1: riboflavin kinase (EC 2.7.1.26); FAD synthase (EC 2.7.7.2). Genes: DFR76_107292 (A0A370I6H0)
  riboflavin + ATP = FMN + ADP + H(+) [RHEA:14357]
  FMN + ATP + H(+) = FAD + diphosphate [RHEA:17237]
